Exchange and demand reactions in Lysinimicrobium rhizosphaerae NBRC 109397
Subsystem of EMBL GEMs Lysinimicrobium rhizosphaerae NBRC 109397, a genome-scale metabolic model of Lysinimicrobium rhizosphaerae NBRC 109397. It holds 112 reactions.

Boundary reactions, extracellular space, both ways: (S)-Propane-1,2-diol; D-Glucose; H2O; 2-Dehydro-D-gluconate; H+; 2-Phosphoglycolate; 3,4-Dihydroxybenzoate; L-Leucine; 3-Oxoadipate; L-alanine-D-glutamate-meso-2,6-diaminoheptanedioate; L-Alanine; Chloride; Dextrin; L-Arabinose; Acetoacetate; Acetaldehyde; Choline; Phosphate; Ammonium; Adenine; L-Malate; L-Asparagine; D-Alanine; L-Glutamine; L-Serine; Cys-Gly; Maltose; Maltotriose; N-Acetyl-D-glucosamine(anhydrous)N-Acetylmuramic acid; D Arabinose; Fe3+; Ornithine; L-Aspartate; Potassium; L-Proline; Benzaldehyde; Benzoate; Calcium; Choline sulfate; Magnesium; Mn2+; Co2+; Zinc; Succinate; Formate; CO2; Cu2+; O2; L-Glutamate; Cytidine; Decanoate (n-C10:0); Dodecanoate (n-C12:0); D-Lactate; Deoxyribose; Ethanolamine; Formaldehyde; Fe2+; Fe-enterobactin; Folate; D-Fructose; Fumarate; Sn-Glycero-3-phosphoethanolamine; Glycerophosphoglycerol; D-Galactose; Galactitol; Reduced glutathione; Beta-1,3/1,4-glucan (Barley, n=6, Glc beta1->3,4 Glc); Beta-1,3/1,4-glucan (Barley, n=4, Glc beta1->3,4 Glc); D-Glyceraldehyde; Glycine betaine; Glycerol; Oxidized glutathione; Hydrogen peroxide; Guanine; Hydrogen sulfide; Protoheme; L-Histidine; 4-Hydroxyphenylacetate; Hypoxanthine; Hexanoate (n-C6:0); Alpha L Arabinan; Lactose; L-Lactate; Laminaribiose; Maltotetraose; Mannotetraose; Melibiose; Nitrite; Undecaprenyl diphosphate galactose-rhamnose-mannose-abequose-acetyl; Octanoate (n-C8:0); Phthiocerol dimycocerosate A (Mtb); L-Prolinylglycine; Putrescine; Sulfate; Raffinose; Spermidine; Urea; D-Ribose; L-Rhamnose; Salmochelin-S4; D-Sorbitol; Sucrose; Thiamin; Thymidine; Trehalose; Thiosulfate; Uracil; Xylan (4 backbone units, 1 glcur side chain); Xylotriose; D-Xylose; Xylobiose.
Boundary reactions, cytosol, leaves the system: Siroheme.